Organism: Digitaria exilis
Source: MapMan bin assignment (PLAZA 5.0)

Iron (4):
Dexi4A01G0001040, Dexi4A01G0002940, Dexi4B01G0001160, Dexi4B01G0003130

Manganese (2):
Dexi3A01G0027420, Dexi3B01G0028410

Copper/zinc (8):
Dexi2A01G0036140, Dexi2B01G0034810, Dexi6A01G0021460, Dexi6B01G0020470, Dexi9A01G0035740, Dexi9A01G0042850, Dexi9B01G0034410, Dexi9B01G0041960

Copper chaperone (2):
Dexi7B01G0016770, Dexi7A01G0016160

MapMan bin: Redox homeostasis > enzymatic reactive oxygen scavenging > superoxide dismutase activities
Identifier: 10.2.1
Parent bin: Redox homeostasis > enzymatic reactive oxygen scavenging
Child terms with annotated genes: Redox homeostasis > enzymatic reactive oxygen scavenging > superoxide dismutase activities > iron superoxide dismutase (FSD) (4); Redox homeostasis > enzymatic reactive oxygen scavenging > superoxide dismutase activities > manganese superoxide dismutase (MSD) (2); Redox homeostasis > enzymatic reactive oxygen scavenging > superoxide dismutase activities > copper/zinc superoxide dismutase (CSD) (8); Redox homeostasis > enzymatic reactive oxygen scavenging > superoxide dismutase activities > copper chaperone (CCS) (2)
